Butanoate metabolism in Acidovorax sp. (strain JS42)
Subsystem of Path2Models BMID000000140574, a genome-scale metabolic model of Acidovorax sp. (strain JS42). It holds 27 reactions and 67 genes.
The model assigns no subsystems; reactions are grouped by the KEGG pathway of their KEGG reaction, so a group may be only a fragment of its pathway. Arrows are two-way because the pipeline did not curate directions.

reaction | equation | compartment | EC | gene rule | PMID
MNXR54960_i: Butanoyl-CoA:oxygen 2-oxidoreductase | H(+) + crotonoyl-CoA(4-) + FADH2 <=> H(+) + butanoyl-CoA + FAD | intracellular | 1.3.3.6, 1.3.8.1, 1.3.8.7, 1.3.99.-, 1.3.99.2, 1.3.99.3 | Ajs_1687 or Ajs_0062 or Ajs_0103 or Ajs_0230 or Ajs_0232 or Ajs_1777 | -
MNXR410_i: Butanoyl-CoA:(acceptor) 2,3-oxidoreductase | H(+) + NADH(2-) + crotonoyl-CoA(4-) <=> butanoyl-CoA + NAD(+) | intracellular | 1.3.1.44, 1.3.8.1, 1.3.99.2 | Ajs_1687 or Ajs_0062 or Ajs_0103 or Ajs_0230 or Ajs_0232 or Ajs_1777 | -
MNXR5687_i: butanal:NAD+ oxidoreductase (CoA-acylating) | H(+) + NADH(2-) + butanoyl-CoA <=> butanal + CoA + NAD(+) | intracellular | 1.2.1.10, 1.2.1.57 | Ajs_0223 | -
MNXR15352_i: R03544 | H(+) + NADH(2-) + butanal <=> butan-1-ol + NAD(+) | intracellular | 1.1.1.- | Ajs_1711 | -
MNXR5472_i: R03545 | H(+) + butanal + NADPH <=> butan-1-ol + NADP(+) | intracellular | 1.1.1.- | Ajs_1711 | -
MNXR4910_i: Succinate-semialdehyde:NADP+ oxidoreductase | 2 H(+) + succinate(2-) + NADPH <=> 4-oxobutanoate + H2O + NADP(+) | intracellular | 1.2.1.16, 1.2.1.79 | Ajs_1026 or Ajs_1978 or MetaCyc_GHWE_2003_MONOMER | -
MNXR5688_i: (S)-3-Hydroxybutanoyl-CoA:NADP+ oxidoreductase | H(+) + acetoacetyl-CoA(4-) + NADPH <=> (S)-3-hydroxybutanoyl-CoA(4-) + NADP(+) | intracellular | 1.1.1.157, 1.1.1.35 | Ajs_1781 or Ajs_0594 or Ajs_1684 or Ajs_3739 | -
MNXR2899_i: (S)-3-Hydroxybutanoyl-CoA:NAD+ oxidoreductase | H(+) + NADH(2-) + acetoacetyl-CoA(4-) <=> (S)-3-hydroxybutanoyl-CoA(4-) + NAD(+) | intracellular | 1.1.1.157, 1.1.1.211, 1.1.1.35 | Ajs_0594 or Ajs_1684 or Ajs_3739 or Ajs_1781 | -
MNXR1863_i: (S)-3-Hydroxybutanoyl-CoA hydro-lyase | H2O + crotonoyl-CoA(4-) <=> (S)-3-hydroxybutanoyl-CoA(4-) | intracellular | 4.2.1.-, 4.2.1.116, 4.2.1.17, 4.2.1.55 | Ajs_0107 or Ajs_3623 or MetaCyc_GHWE_110_MONOMER or MetaCyc_GHWE_1086_MONOMER or MetaCyc_GHWE_1803_MONOMER | -
MNXR943_i: (R)-3-Hydroxybutanoate:NAD+ oxidoreductase | (R)-3-hydroxybutanoate + NAD(+) <=> H(+) + NADH(2-) + acetoacetate | intracellular | 1.1.1.30 | Ajs_3151 or MetaCyc_GHWE_3194_MONOMER | -
MNXR2984_i: (S)-3-hydroxy-3-methylglutaryl-CoA acetoacetate-lyase (acetyl-CoA-forming) | acetoacetate + acetyl-CoA(4-) <=> (3S)-3-hydroxy-3-methylglutaryl-CoA(5-) | intracellular | 4.1.3.4 | Ajs_2871 or Ajs_3143 or Ajs_3757 or MetaCyc_GHWE_2913_MONOMER or MetaCyc_GHWE_3185_MONOMER or MetaCyc_GHWE_3805_MONOMER | -
MNXR3946_i: succinyl-CoA:acetoacetate CoA-transferase | acetoacetate + succinyl-CoA(5-) <=> acetoacetyl-CoA(4-) + succinate(2-) | intracellular | 2.8.3.5 | Ajs_1961 or Ajs_1962 | -
MNXR341_i: Acetyl-CoA:acetyl-CoA C-acetyltransferase | CoA + acetoacetyl-CoA(4-) <=> 2 acetyl-CoA(4-) | intracellular | 2.3.1.16, 2.3.1.9 | Ajs_0014 or Ajs_0105 or Ajs_0124 or Ajs_1685 or Ajs_1931 or Ajs_2073 or Ajs_2317 or Ajs_3548 or Ajs_3738 or Ajs_3776 | -
MNXR4175_i: Acetyl-CoA:formate C-acetyltransferase | CoA + pyruvate <=> acetyl-CoA(4-) + formate | intracellular | 1.97.1.4, 2.3.1.54 | Ajs_1352 or Ajs_1617 or Ajs_1824 or Ajs_2096 or Ajs_2123 or Ajs_2124 or Ajs_2125 or Ajs_2245 | -
MNXR56605_i: pyruvate:ferredoxin 2-oxidoreductase (CoA-acetylating) | H(+) + CO(2) + reduced ferredoxin + acetyl-CoA(4-) <=> CoA + oxidized ferredoxin + pyruvate | intracellular | 1.2.7.-, 1.2.7.1 | Ajs_1352 or Ajs_1617 or Ajs_1824 or Ajs_2096 or Ajs_2123 or Ajs_2124 or Ajs_2125 or Ajs_2245 | -
MNXR392_i: pyruvate:pyruvate acetaldehydetransferase (decarboxylating) | H(+) + 2 pyruvate <=> CO(2) + 2-acetyllactate | intracellular | 2.2.1.6, 4.1.3.18 | Ajs_1769 or Ajs_1770 or Ajs_2520 or MetaCyc_GHWE_1792_MONOMER or MetaCyc_GHWE_1793_MONOMER or MetaCyc_GHWE_2552_MONOMER | -
MNXR3382_i: (R)-Malate:NAD+ oxidoreductase (decarboxylating) | (R)-malate(2-) + NAD(+) <=> NADH(2-) + CO(2) + pyruvate | intracellular | 1.1.1.83 | Ajs_1120 or Ajs_2860 | -
MNXR4909_i: Succinate-semialdehyde:NAD+ oxidoreductase | 2 H(+) + NADH(2-) + succinate(2-) <=> 4-oxobutanoate + H2O + NAD(+) | intracellular | 1.2.1.16, 1.2.1.24 | Ajs_1026 or Ajs_1978 | -
MNXR30569_i: 4-aminobutanoate:2-oxoglutarate aminotransferase | 4-oxobutanoate + L-glutamate <=> 4-aminobutanoate + 2-oxoglutarate | intracellular | 2.6.1.19 | MetaCyc_GHWE_3044_MONOMER | -
MNXR980_i: Butanoyl-CoA:acetate CoA-transferase | acetyl-CoA(4-) + butyrate <=> butanoyl-CoA + acetate | intracellular | 2.8.3.8 | MetaCyc_GHWE_1986_MONOMER or MetaCyc_GHWE_3594_MONOMER | -
MNXR6304_i: butanal:NADP+ oxidoreductase (CoA-acylating) | H(+) + butanoyl-CoA + NADPH <=> butanal + CoA + NADP(+) | intracellular | 1.2.1.10, 1.2.1.57 | - | -
MNXR11014_i: (R)-3-Hydroxybutanoyl-CoA:NADP+ oxidoreductase | H(+) + acetoacetyl-CoA(4-) + NADPH <=> (R)-3-hydroxybutanoyl-CoA(4-) + NADP(+) | intracellular | 1.1.1.36 | Ajs_2072 | -
MNXR36007_i: R04254 | CoA + poly(3-hydroxybutyrate) <=> (R)-3-hydroxybutanoyl-CoA(4-) | intracellular | 2.3.1.- | Ajs_2074 | -
MNXR154_i: (3R)-3-Hydroxybutanoyl-CoA hydro-lyase | H2O + crotonoyl-CoA(4-) <=> (R)-3-hydroxybutanoyl-CoA(4-) | intracellular | 1.1.1.36, 4.2.1.55 | - | -
MNXR302_i: Acetoacetate:CoA ligase (AMP-forming) | diphosphate(3-) + acetoacetyl-CoA(4-) + AMP <=> CoA + acetoacetate + ATP | intracellular | 6.2.1.16 | Ajs_0054 | -
MNXR35686_i: Succinate:ubiquinone oxidoreductase | succinate(2-) + Ubiquinone <=> Ubiquinol + fumarate(2-) | intracellular | 1.3.5.1 | Ajs_2793 or Ajs_2794 or Ajs_2795 or Ajs_2796 | -
MNXR36153_i: R05118 | (R)-3-[(R)-3-hydroxybutanoyloxy]butanoate + Poly[(R)-3-hydroxybutanoate]x <=> H2O + poly(3-hydroxybutyrate) | intracellular | 3.1.1.75 | Ajs_2063 | -

Genes: Ajs_1687, Ajs_0062, Ajs_0103, Ajs_0230, Ajs_0232, Ajs_1777, Ajs_0594, Ajs_1684, Ajs_3739, Ajs_1781, Ajs_0107, Ajs_3623, MetaCyc_GHWE_110_MONOMER, MetaCyc_GHWE_1086_MONOMER, MetaCyc_GHWE_1803_MONOMER, Ajs_0014, Ajs_0105, Ajs_0124, Ajs_1685, Ajs_1931, Ajs_2073, Ajs_2317, Ajs_3548, Ajs_3738, Ajs_3776, Ajs_2871, Ajs_3143, Ajs_3757, MetaCyc_GHWE_2913_MONOMER, MetaCyc_GHWE_3185_MONOMER, MetaCyc_GHWE_3805_MONOMER, Ajs_3151, MetaCyc_GHWE_3194_MONOMER, Ajs_1961, Ajs_1962, Ajs_1026, Ajs_1978, MetaCyc_GHWE_2003_MONOMER, Ajs_1769, Ajs_1770, Ajs_2520, MetaCyc_GHWE_1792_MONOMER, MetaCyc_GHWE_1793_MONOMER, MetaCyc_GHWE_2552_MONOMER, Ajs_2072, Ajs_0054, Ajs_2074, Ajs_2063, Ajs_0223, Ajs_1711, Ajs_1120, Ajs_2860, Ajs_1352, Ajs_1617, Ajs_1824, Ajs_2096, Ajs_2123, Ajs_2124, Ajs_2125, Ajs_2245, Ajs_2793, Ajs_2794, Ajs_2795, Ajs_2796, MetaCyc_GHWE_1986_MONOMER, MetaCyc_GHWE_3594_MONOMER, MetaCyc_GHWE_3044_MONOMER